# Eloc
Organism: Rattus norvegicus (translated from human by orthology)
Modification: phosphorylation
Protein name: Elongin-C

Substrates and sites (the sources may list a subunit or partner of the modifying enzyme):
- H1-1: Ser181 [SIGNOR; PMID 20551309]